Organism: Anas platyrhynchos platyrhynchos. Proteins placed by automatic annotation (unreviewed entries).

Member: 2-methoxy-6-polyprenyl-1,4-benzoquinol methylase (EC 2.1.1.201). Genes: COQ5 (U3J650)
  a 2-methoxy-6-(all-trans-polyprenyl)benzene-1,4-diol + S-adenosyl-L-methionine = a 5-methoxy-2-methyl-3-(all-trans-polyprenyl)benzene-1,4-diol + S-adenosyl-L-homocysteine + H(+) [RHEA:28286]
Member: 4-hydroxybenzoate polyprenyltransferase (EC 2.5.1.39). Genes: COQ2 (U3IX03)
  an all-trans-polyprenyl diphosphate + 4-hydroxybenzoate = a 4-hydroxy-3-(all-trans-polyprenyl)benzoate + diphosphate [RHEA:44504]
  all-trans-decaprenyl diphosphate + 4-hydroxybenzoate = 4-hydroxy-3-(all-trans-decaprenyl)benzoate + diphosphate [RHEA:44564]
  all-trans-nonaprenyl diphosphate + 4-hydroxybenzoate = 4-hydroxy-3-(all-trans-nonaprenyl)benzoate + diphosphate [RHEA:17709]
Member: 4-hydroxybenzoate polyprenyltransferase (EC 2.5.1.39). Genes: UBIAD1 (U3ILD7)
  all-trans-decaprenyl diphosphate + 4-hydroxybenzoate = 4-hydroxy-3-(all-trans-decaprenyl)benzoate + diphosphate [RHEA:44564]
  menadiol + (2E,6E,10E)-geranylgeranyl diphosphate = menaquinol-4 + diphosphate [RHEA:74083]
Member: 3-demethoxyubiquinol 3-hydroxylase (EC 1.14.99.60). Genes: COQ7 (U3IY05)
  a 5-methoxy-2-methyl-3-(all-trans-polyprenyl)benzene-1,4-diol + AH2 + O2 = a 3-demethylubiquinol + A + H2O [RHEA:50908]
Member: 4-hydroxy-3-polyprenylbenzoate 5-hydroxylase (EC 1.14.15.45); 2-methoxy-6-polyprenylphenol 4-hydroxylase (EC 1.14.15.46). Genes: COQ6 (U3J2F2)
  a 4-hydroxy-3-(all-trans-polyprenyl)benzoate + 2 reduced [2Fe-2S]-[ferredoxin] + O2 + 2 H(+) = a 3,4-dihydroxy-5-(all-trans-polyprenyl)benzoate + 2 oxidized [2Fe-2S]-[ferredoxin] + H2O [RHEA:81195]
  a 2-methoxy-6-(all-trans-polyprenyl)phenol + 2 reduced [2Fe-2S]-[ferredoxin] + O2 + 2 H(+) = a 2-methoxy-6-(all-trans-polyprenyl)benzene-1,4-diol + 2 oxidized [2Fe-2S]-[ferredoxin] + H2O [RHEA:81183]
Other members. Genes: COQ9 (U3IDY0), COQ8A (U3J4H9)

Pathway: ubiquinone biosynthesis (cofactor biosynthesis) in Anas platyrhynchos platyrhynchos.
